Protein biosynthesis > ribosome biogenesis > small ribosomal subunit (SSU) > SSU proteome > component RPS19
Asparagus officinalis, MapMan bin assignment (PLAZA 5.0)

Identifier: 17.1.3.1.21
Parent bin: Protein biosynthesis > ribosome biogenesis > small ribosomal subunit (SSU) > SSU proteome

Genes assigned to this bin (6):
- evm.TU.AsparagusV1_03.2055.V1.1
- evm.TU.AsparagusV1_03.2650.V1.1
- evm.TU.AsparagusV1_Unassigned.1092.V1.1
- evm.TU.AsparagusV1_08.1085.V1.1
- evm.TU.AsparagusV1_07.2953.V1.1
- evm.TU.AsparagusV1_07.2710.V1.1
